One subsystem of 61622 (GEMsforTrophicLevels), a genome-scale metabolic model of Rhinopithecus roxellana: 112 reactions and 8 genes.

reaction | equation | compartment | EC | gene rule | PMID
HMR_0161 | CoA + O-butanoylcarnitine ⇌ butyryl-CoA + L-carnitine | mitochondria | 2.3.1.7 | CRAT or CPT2 | 12133002, 4475632, 5810070
HMR_0160 | L-carnitine [cytosol] + O-butanoylcarnitine [mitochondria] ⇌ L-carnitine [mitochondria] + O-butanoylcarnitine [cytosol] | several | - | SLC25A20 | 14598172, 18406340, 6361812, 8132483, 1735445, 1988962, 2351134, 2355017, 7892212
HMR_0162 | L-carnitine [mitochondria] + L-octanoylcarnitine [cytosol] ⇌ L-carnitine [cytosol] + L-octanoylcarnitine [mitochondria] | several | - | SLC25A20 | 14598172, 18406340, 6361812, 8132483, 1735445, 1988962, 2351134, 2355017, 7892212
HMR_2596 | L-carnitine [cytosol] + O-propanoylcarnitine [mitochondria] ⇌ L-carnitine [mitochondria] + O-propanoylcarnitine [cytosol] | several | - | SLC25A20 or SLC25A29 | 14598172, 18406340, 6361812, 8132483, 1735445, 1988962, 2351134, 2355017, 7892212
HMR_0163 | CoA + L-octanoylcarnitine ⇌ L-carnitine + octanoyl-CoA | mitochondria | 2.3.1.137 | CROT | 1735445, 1988962, 2355017, 6361812, 7892212
HMR_2592 | L-carnitine [mitochondria] + O-acetylcarnitine [cytosol] → L-carnitine [cytosol] + O-acetylcarnitine [mitochondria] | several | - | SLC25A20 or SLC25A29 | 14598172, 18406340, 6361812, 8132483, 1735445, 1988962, 2351134, 2355017, 7892212
HMR 2603 | dodecanoylcarnitine [mitochondria] + L-carnitine [cytosol] ⇌ dodecanoylcarnitine [cytosol] + L-carnitine [mitochondria] | several | - | SLC22A4 or SLC25A20 or SLC22A1 or SLC25A29 or LOC104672732 | -
HMR_2593 | CoA + O-acetylcarnitine ⇌ acetyl-CoA + L-carnitine | mitochondria | 2.3.1.7 | CRAT or CPT2 | 14598172, 2351134, 6361812, 8132483
HMR_2598 | CoA + O-propanoylcarnitine ⇌ L-carnitine + propanoyl-CoA | mitochondria | 2.3.1.7 | CRAT or CPT2 | 12133002, 4475632, 5810070
HMR_2600 | L-carnitine [mitochondria] + malonyl-carnitin [cytosol] → L-carnitine [cytosol] + malonyl-carnitin [mitochondria] | several | - | SLC22A4 or SLC25A20 or SLC22A1 or SLC25A29 or LOC104672732 | 14598172, 18406340, 6361812, 8132483, 1735445, 1988962, 2351134, 2355017, 7892212
HMR_2606 | L-carnitine [cytosol] + tridecanoylcarnitine [mitochondria] ⇌ L-carnitine [mitochondria] + tridecanoylcarnitine [cytosol] | several | - | SLC22A4 or SLC25A20 or SLC22A1 or SLC25A29 or LOC104672732 | -
HMR_2601 | CoA + malonyl-carnitin ⇌ L-carnitine + malonyl-CoA | mitochondria | 2.3.1.7 | CRAT or CPT2 | 1735445, 1988962, 2355017, 6361812, 7892212
Carnitine O-Acetyltransferase | CoA + dodecanoylcarnitine ⇌ lauroyl-CoA + L-carnitine | mitochondria | 2.3.1.7 | CRAT or CPT2 | -
HMR_2607 | CoA + tridecanoylcarnitine ⇌ L-carnitine + tridecanoyl-CoA | mitochondria | 2.3.1.7 | CRAT or CPT2 | -
HMR 2609 | L-carnitine [cytosol] + tetradecanoylcarnitine [mitochondria] ⇌ L-carnitine [mitochondria] + tetradecanoylcarnitine [cytosol] | several | - | SLC22A4 or SLC25A20 or SLC22A1 or SLC25A29 or LOC104672732 | -
Carnitine O-Acetyltransferase | CoA + tetradecanoylcarnitine ⇌ L-carnitine + myristoyl-CoA | mitochondria | 2.3.1.7 | CRAT or CPT2 | -
HMR_2612 | L-carnitine [cytosol] + tetradecenoylcarnitine(5) [mitochondria] ⇌ L-carnitine [mitochondria] + tetradecenoylcarnitine(5) [cytosol] | several | - | SLC22A4 or SLC25A20 or SLC22A1 or SLC25A29 or LOC104672732 | -
Carnitine O-Acetyltransferase | (9E)-tetradecenoyl-CoA + L-carnitine ⇌ CoA + tetradecenoylcarnitine(5) | mitochondria | 2.3.1.7 | CRAT or CPT2 | -
HMR_2616 | L-carnitine [cytosol] + tetradecenoylcarnitine(7) [mitochondria] ⇌ L-carnitine [mitochondria] + tetradecenoylcarnitine(7) [cytosol] | several | - | SLC22A4 or SLC25A20 or SLC22A1 or SLC25A29 or LOC104672732 | -
HMR_2618 | (7Z)-tetradecenoyl-CoA + L-carnitine ⇌ CoA + tetradecenoylcarnitine(7) | mitochondria | 2.3.1.7 | CRAT or CPT2 | -
HMR 2621 | L-carnitine [cytosol] + tetradecenoylcarnitine(9) [mitochondria] ⇌ L-carnitine [mitochondria] + tetradecenoylcarnitine(9) [cytosol] | several | - | SLC22A4 or SLC25A20 or SLC22A1 or SLC25A29 or LOC104672732 | -
Carnitine O-Acetyltransferase | 5-tetradecenoyl-CoA + L-carnitine ⇌ CoA + tetradecenoylcarnitine(9) | mitochondria | 2.3.1.7 | CRAT or CPT2 | -
HMR 2624 | L-carnitine [cytosol] + pentadecanoylcarnitine [mitochondria] ⇌ L-carnitine [mitochondria] + pentadecanoylcarnitine [cytosol] | several | - | SLC22A4 or SLC25A20 or SLC22A1 or SLC25A29 or LOC104672732 | -
HMR_2625 | CoA + pentadecanoylcarnitine ⇌ L-carnitine + pentadecanoyl-CoA | mitochondria | 2.3.1.7 | CRAT or CPT2 | -
HMR_2629 | L-carnitine [cytosol] + L-palmitoylcarnitine [mitochondria] ⇌ L-carnitine [mitochondria] + L-palmitoylcarnitine [cytosol] | several | - | SLC22A4 or SLC25A20 or SLC22A1 or SLC25A29 or LOC104672732 | 14598172, 18406340, 6361812, 8132483, 1735445, 1988962, 2351134, 2355017, 7892212, 9399886
HMR_2630 | CoA + L-palmitoylcarnitine ⇌ L-carnitine + palmitoyl-CoA | mitochondria | 2.3.1.7 | CRAT or CPT2 | 1735445, 1988962, 2355017, 6361812, 7892212, 7711730
HMR 2634 | hexadecenoylcarnitine(9) [mitochondria] + L-carnitine [cytosol] ⇌ hexadecenoylcarnitine(9) [cytosol] + L-carnitine [mitochondria] | several | - | SLC22A4 or SLC25A20 or SLC22A1 or SLC25A29 or LOC104672732 | -
Carnitine O-Acetyltransferase | 7-hexadecenoyl-CoA + L-carnitine ⇌ CoA + hexadecenoylcarnitine(9) | mitochondria | 2.3.1.7 | CRAT or CPT2 | -
HMR_2638 | L-carnitine [cytosol] + palmitoleoyl-carnitine [mitochondria] ⇌ L-carnitine [mitochondria] + palmitoleoyl-carnitine [cytosol] | several | - | SLC22A4 or SLC25A20 or SLC22A1 or SLC25A29 or LOC104672732 | 14598172, 18406340, 6361812, 8132483, 1735445, 1988962, 2351134, 2355017, 7892212
HMR_2640 | CoA + palmitoleoyl-carnitine ⇌ L-carnitine + palmitoleoyl-CoA | mitochondria | 2.3.1.7 | CRAT or CPT2 | 1735445, 1988962, 2355017, 6361812, 7892212
HMR 2644 | heptadecanoylcarnitine [mitochondria] + L-carnitine [cytosol] ⇌ heptadecanoylcarnitine [cytosol] + L-carnitine [mitochondria] | several | - | SLC22A4 or SLC25A20 or SLC22A1 or SLC25A29 or LOC104672732 | -
HMR_2646 | CoA + heptadecanoylcarnitine ⇌ heptadecanoyl-CoA + L-carnitine | mitochondria | 2.3.1.7 | CRAT or CPT2 | -
HMR 2649 | heptadecenoylcarnitine(7) [mitochondria] + L-carnitine [cytosol] ⇌ heptadecenoylcarnitine(7) [cytosol] + L-carnitine [mitochondria] | several | - | SLC22A4 or SLC25A20 or SLC22A1 or SLC25A29 or LOC104672732 | -
Carnitine O-Acetyltransferase | (10Z)-heptadecenoyl-CoA + L-carnitine ⇌ CoA + heptadecenoylcarnitine(7) | mitochondria | 2.3.1.7 | CRAT or CPT2 | -
HMR 2652 | heptadecenoylcarnitine(8) [mitochondria] + L-carnitine [cytosol] ⇌ heptadecenoylcarnitine(8) [cytosol] + L-carnitine [mitochondria] | several | - | SLC22A4 or SLC25A20 or SLC22A1 or SLC25A29 or LOC104672732 | -
Carnitine O-Acetyltransferase | 9-heptadecenoyl-CoA + L-carnitine ⇌ CoA + heptadecenoylcarnitine(8) | mitochondria | 2.3.1.7 | CRAT or CPT2 | -
HMR_2655 | L-carnitine [cytosol] + stearoylcarnitine [mitochondria] ⇌ L-carnitine [mitochondria] + stearoylcarnitine [cytosol] | several | - | SLC22A4 or SLC25A20 or SLC22A1 or SLC25A29 or LOC104672732 | -
HMR_2656 | CoA + stearoylcarnitine ⇌ L-carnitine + stearoyl-CoA | mitochondria | 2.3.1.7 | CRAT or CPT2 | -
HMR_2658 | L-carnitine [cytosol] + octadecenoylcarnitine(5) [mitochondria] ⇌ L-carnitine [mitochondria] + octadecenoylcarnitine(5) [cytosol] | several | - | SLC22A4 or SLC25A20 or SLC22A1 or SLC25A29 or LOC104672732 | -
Carnitine O-Acetyltransferase | (13Z)-octadecenoyl-CoA + L-carnitine ⇌ CoA + octadecenoylcarnitine(5) | mitochondria | 2.3.1.7 | CRAT or CPT2 | -
HMR 2661 | L-carnitine [cytosol] + octadecenoylcarnitine(7) [mitochondria] ⇌ L-carnitine [mitochondria] + octadecenoylcarnitine(7) [cytosol] | several | - | SLC22A4 or SLC25A20 or SLC22A1 or SLC25A29 or LOC104672732 | -
HMR_2662 | CoA + octadecenoylcarnitine(7) ⇌ cis-vaccenoyl-CoA + L-carnitine | mitochondria | 2.3.1.7 | CRAT or CPT2 | -
HMR_2664 | L-carnitine [cytosol] + L-oleoylcarnitine [mitochondria] ⇌ L-carnitine [mitochondria] + L-oleoylcarnitine [cytosol] | several | - | SLC22A4 or SLC25A20 or SLC22A1 or SLC25A29 or LOC104672732 | 14598172, 18406340, 6361812, 8132483, 1735445, 1988962, 2351134, 2355017, 7892212
HMR_2665 | CoA + L-oleoylcarnitine ⇌ L-carnitine + oleoyl-CoA | mitochondria | 2.3.1.7 | CRAT or CPT2 | 1735445, 1988962, 2355017, 6361812, 7892212
HMR 2667 | (9E)-octadecenoylcarnitine [cytosol] + L-carnitine [mitochondria] ⇌ (9E)-octadecenoylcarnitine [mitochondria] + L-carnitine [cytosol] | several | - | SLC22A4 or SLC25A20 or SLC22A1 or SLC25A29 or LOC104672732 | -
Carnitine O-Acetyltransferase | (9E)-octadecenoyl-CoA + L-carnitine ⇌ (9E)-octadecenoylcarnitine + CoA | mitochondria | 2.3.1.7 | CRAT or CPT2 | -
HMR 2670 | L-carnitine [cytosol] + octadecenoylcarnitine(11) [mitochondria] ⇌ L-carnitine [mitochondria] + octadecenoylcarnitine(11) [cytosol] | several | - | SLC22A4 or SLC25A20 or SLC22A1 or SLC25A29 or LOC104672732 | -
Carnitine O-Acetyltransferase | (7Z)-octadecenoyl-CoA + L-carnitine ⇌ CoA + octadecenoylcarnitine(11) | mitochondria | 2.3.1.7 | CRAT or CPT2 | -
HMR 2673 | (6Z,9Z)-octadecadienoylcarnitine [cytosol] + L-carnitine [mitochondria] ⇌ (6Z,9Z)-octadecadienoylcarnitine [mitochondria] + L-carnitine [cytosol] | several | - | SLC22A4 or SLC25A20 or SLC22A1 or SLC25A29 or LOC104672732 | -
HMR_2674 | (6Z,9Z)-octadecadienoyl-CoA + L-carnitine ⇌ (6Z,9Z)-octadecadienoylcarnitine + CoA | mitochondria | 2.3.1.7 | CRAT or CPT2 | -
HMR 2676 | L-carnitine [cytosol] + nonadecanoylcarnitine [mitochondria] ⇌ L-carnitine [mitochondria] + nonadecanoylcarnitine [cytosol] | several | - | SLC22A4 or SLC25A20 or SLC22A1 or SLC25A29 or LOC104672732 | -
Carnitine O-Acetyltransferase | CoA + nonadecanoylcarnitine ⇌ L-carnitine + nonadecanoyl-CoA | mitochondria | 2.3.1.7 | CRAT or CPT2 | -
HMR 2679 | eicosanoylcarnitine [mitochondria] + L-carnitine [cytosol] ⇌ eicosanoylcarnitine [cytosol] + L-carnitine [mitochondria] | several | - | SLC22A4 or SLC25A20 or SLC22A1 or SLC25A29 or LOC104672732 | -
HMR_2680 | CoA + eicosanoylcarnitine ⇌ eicosanoyl-CoA + L-carnitine | mitochondria | 2.3.1.7 | CRAT or CPT2 | -
HMR 2682 | eicosenoylcarnitine(7) [mitochondria] + L-carnitine [cytosol] ⇌ eicosenoylcarnitine(7) [cytosol] + L-carnitine [mitochondria] | several | - | SLC22A4 or SLC25A20 or SLC22A1 or SLC25A29 or LOC104672732 | -
Carnitine O-Acetyltransferase | (13Z)-eicosenoyl-CoA + L-carnitine ⇌ CoA + eicosenoylcarnitine(7) | mitochondria | 2.3.1.7 | CRAT or CPT2 | -
HMR 2685 | eicosenoylcarnitine(9) [mitochondria] + L-carnitine [cytosol] ⇌ eicosenoylcarnitine(9) [cytosol] + L-carnitine [mitochondria] | several | - | SLC22A4 or SLC25A20 or SLC22A1 or SLC25A29 or LOC104672732 | -
Carnitine O-Acetyltransferase | (11Z)-eicosenoyl-CoA + L-carnitine ⇌ CoA + eicosenoylcarnitine(9) | mitochondria | 2.3.1.7 | CRAT or CPT2 | -
HMR 2688 | eicosenoylcarnitine(11) [mitochondria] + L-carnitine [cytosol] ⇌ eicosenoylcarnitine(11) [cytosol] + L-carnitine [mitochondria] | several | - | SLC22A4 or SLC25A20 or SLC22A1 or SLC25A29 or LOC104672732 | -
Carnitine O-Acetyltransferase | 9-eicosenoyl-CoA + L-carnitine ⇌ CoA + eicosenoylcarnitine(11) | mitochondria | 2.3.1.7 | CRAT or CPT2 | -
HMR 2691 | (8Z,11Z)-eicosadienoylcarnitine [cytosol] + L-carnitine [mitochondria] ⇌ (8Z,11Z)-eicosadienoylcarnitine [mitochondria] + L-carnitine [cytosol] | several | - | SLC22A4 or SLC25A20 or SLC22A1 or SLC25A29 or LOC104672732 | -
Carnitine O-Acetyltransferase | (8Z,11Z)-eicosadienoyl-CoA + L-carnitine ⇌ (8Z,11Z)-eicosadienoylcarnitine + CoA | mitochondria | 2.3.1.7 | CRAT or CPT2 | -
HMR 2695 | (5Z,8Z,11Z)-eicosatrienoylcarnitine [cytosol] + L-carnitine [mitochondria] ⇌ (5Z,8Z,11Z)-eicosatrienoylcarnitine [mitochondria] + L-carnitine [cytosol] | several | - | SLC22A4 or SLC25A20 or SLC22A1 or SLC25A29 or LOC104672732 | -
Carnitine O-Acetyltransferase | (5Z,8Z,11Z)-eicosatrienoyl-CoA + L-carnitine ⇌ (5Z,8Z,11Z)-eicosatrienoylcarnitine + CoA | mitochondria | 2.3.1.7 | CRAT or CPT2 | -
HMR 2700 | heneicosanoylcarnitine [mitochondria] + L-carnitine [cytosol] ⇌ heneicosanoylcarnitine [cytosol] + L-carnitine [mitochondria] | several | - | SLC22A4 or SLC25A20 or SLC22A1 or SLC25A29 or LOC104672732 | -
Carnitine O-Acetyltransferase | CoA + heneicosanoylcarnitine ⇌ heneicosanoyl-CoA + L-carnitine | mitochondria | 2.3.1.7 | CRAT or CPT2 | -
HMR 2703 | docosanoylcarnitine [mitochondria] + L-carnitine [cytosol] ⇌ docosanoylcarnitine [cytosol] + L-carnitine [mitochondria] | several | - | SLC22A4 or SLC25A20 or SLC22A1 or SLC25A29 or LOC104672732 | -
Carnitine O-Acetyltransferase | CoA + docosanoylcarnitine ⇌ docosanoyl-CoA + L-carnitine | mitochondria | 2.3.1.7 | CRAT or CPT2 | -
HMR 2706 | docosenoylcarnitine [mitochondria] + L-carnitine [cytosol] ⇌ docosenoylcarnitine [cytosol] + L-carnitine [mitochondria] | several | - | SLC22A4 or SLC25A20 or SLC22A1 or SLC25A29 or LOC104672732 | -
Carnitine O-Acetyltransferase | (13Z)-docosenoyl-CoA + L-carnitine ⇌ CoA + docosenoylcarnitine | mitochondria | 2.3.1.7 | CRAT or CPT2 | -
HMR 2709 | docosenoylcarnitine(11) [mitochondria] + L-carnitine [cytosol] ⇌ docosenoylcarnitine(11) [cytosol] + L-carnitine [mitochondria] | several | - | SLC22A4 or SLC25A20 or SLC22A1 or SLC25A29 or LOC104672732 | -
Carnitine O-Acetyltransferase | (11Z)-docosenoyl-CoA + L-carnitine ⇌ CoA + docosenoylcarnitine(11) | mitochondria | 2.3.1.7 | CRAT or CPT2 | -
HMR 2712 | L-carnitine [cytosol] + octadecatrienoylcarnitine [mitochondria] ⇌ L-carnitine [mitochondria] + octadecatrienoylcarnitine [cytosol] | several | - | SLC22A4 or SLC25A20 or SLC22A1 or SLC25A29 or LOC104672732 | -
Carnitine O-Acetyltransferase | CoA + octadecatrienoylcarnitine ⇌ L-carnitine + linolenoyl-CoA | mitochondria | 2.3.1.7 | CRAT or CPT2 | -
HMR 2715 | (6Z,9Z,12Z,15Z)-octadecatetraenoylcarnitine [cytosol] + L-carnitine [mitochondria] ⇌ (6Z,9Z,12Z,15Z)-octadecatetraenoylcarnitine [mitochondria] + L-carnitine [cytosol] | several | - | SLC22A4 or SLC25A20 or SLC22A1 or SLC25A29 or LOC104672732 | -
HMR_2716 | (6Z,9Z,12Z,15Z)-octadecatetraenoyl-CoA + L-carnitine ⇌ (6Z,9Z,12Z,15Z)-octadecatetraenoylcarnitine + CoA | mitochondria | 2.3.1.7 | CRAT or CPT2 | -
HMR 2718 | (8Z,11Z,14Z,17Z)-eicosatetraenoylcarnitine [cytosol] + L-carnitine [mitochondria] ⇌ (8Z,11Z,14Z,17Z)-eicosatetraenoylcarnitine [mitochondria] + L-carnitine [cytosol] | several | - | SLC22A4 or SLC25A20 or SLC22A1 or SLC25A29 or LOC104672732 | -
HMR_2719 | (8Z,11Z,14Z,17Z)-eicosatetraenoyl-CoA + L-carnitine ⇌ (8Z,11Z,14Z,17Z)-eicosatetraenoylcarnitine + CoA | mitochondria | 2.3.1.7 | CRAT or CPT2 | -
HMR 2722 | (5Z,8Z,11Z,14Z,17Z)-eicosapentaenoylcarnitine [cytosol] + L-carnitine [mitochondria] ⇌ (5Z,8Z,11Z,14Z,17Z)-eicosapentaenoylcarnitine [mitochondria] + L-carnitine [cytosol] | several | - | SLC22A4 or SLC25A20 or SLC22A1 or SLC25A29 or LOC104672732 | -
HMR_2724 | (5Z,8Z,11Z,14Z,17Z)-eicosapentaenoyl-CoA + L-carnitine ⇌ (5Z,8Z,11Z,14Z,17Z)-eicosapentaenoylcarnitine + CoA | mitochondria | 2.3.1.7 | CRAT or CPT2 | -
HMR 2727 | (7Z,10Z,13Z,16Z,19Z)-docosapentaenoylcarnitine [cytosol] + L-carnitine [mitochondria] ⇌ (7Z,10Z,13Z,16Z,19Z)-docosapentaenoylcarnitine [mitochondria] + L-carnitine [cytosol] | several | - | SLC22A4 or SLC25A20 or SLC22A1 or SLC25A29 or LOC104672732 | -
HMR_2729 | (7Z,10Z,13Z,16Z,19Z)-docosapentaenoyl-CoA + L-carnitine ⇌ (7Z,10Z,13Z,16Z,19Z)-docosapentaenoylcarnitine + CoA | mitochondria | 2.3.1.7 | CRAT or CPT2 | -
HMR 2731 | docosahexaenoylcarnitine [mitochondria] + L-carnitine [cytosol] ⇌ docosahexaenoylcarnitine [cytosol] + L-carnitine [mitochondria] | several | - | SLC22A4 or SLC25A20 or SLC22A1 or SLC25A29 or LOC104672732 | -
HMR_2732 | (4Z,7Z,10Z,13Z,16Z,19Z)-docosahexaenoyl-CoA + L-carnitine ⇌ CoA + docosahexaenoylcarnitine | mitochondria | 2.3.1.7 | CRAT or CPT2 | -
HMR 2734 | (11Z,14Z,17Z)-eicosatrienoylcarnitine [cytosol] + L-carnitine [mitochondria] ⇌ (11Z,14Z,17Z)-eicosatrienoylcarnitine [mitochondria] + L-carnitine [cytosol] | several | - | SLC22A4 or SLC25A20 or SLC22A1 or SLC25A29 or LOC104672732 | -
Carnitine O-Acetyltransferase | (11Z,14Z,17Z)-eicosatrienoyl-CoA + L-carnitine ⇌ (11Z,14Z,17Z)-eicosatrienoylcarnitine + CoA | mitochondria | 2.3.1.7 | CRAT or CPT2 | -
HMR 2737 | 13,16,19-docosatrienoylcarnitine [cytosol] + L-carnitine [mitochondria] ⇌ 13,16,19-docosatrienoylcarnitine [mitochondria] + L-carnitine [cytosol] | several | - | SLC22A4 or SLC25A20 or SLC22A1 or SLC25A29 or LOC104672732 | -
Carnitine O-Acetyltransferase | 13,16,19-docosatrienoyl-CoA + L-carnitine ⇌ 13,16,19-docosatrienoylcarnitine + CoA | mitochondria | 2.3.1.7 | CRAT or CPT2 | -
HMR 2740 | 10,13,16,19-docosatetraenoylcarnitine [cytosol] + L-carnitine [mitochondria] ⇌ 10,13,16,19-docosatetraenoylcarnitine [mitochondria] + L-carnitine [cytosol] | several | - | SLC22A4 or SLC25A20 or SLC22A1 or SLC25A29 or LOC104672732 | -
Carnitine O-Acetyltransferase | 10,13,16,19-docosatetraenoyl-CoA + L-carnitine ⇌ 10,13,16,19-docosatetraenoylcarnitine + CoA | mitochondria | 2.3.1.7 | CRAT or CPT2 | -
HMR_2744 | L-carnitine [cytosol] + linoleic-carnitine [mitochondria] ⇌ L-carnitine [mitochondria] + linoleic-carnitine [cytosol] | several | - | SLC22A4 or SLC25A20 or SLC22A1 or SLC25A29 or LOC104672732 | -
HMR_2748 | gamma-linolenoylcarnitine [mitochondria] + L-carnitine [cytosol] ⇌ gamma-linolenoylcarnitine [cytosol] + L-carnitine [mitochondria] | several | - | SLC22A4 or SLC25A20 or SLC22A1 or SLC25A29 or LOC104672732 | -
HMR_2750 | CoA + gamma-linolenoylcarnitine ⇌ gamma-linolenoyl-CoA + L-carnitine | mitochondria | 2.3.1.7 | CRAT or CPT2 | -
HMR 2753 | eicosatrienoylcarnitine [mitochondria] + L-carnitine [cytosol] ⇌ eicosatrienoylcarnitine [cytosol] + L-carnitine [mitochondria] | several | - | SLC22A4 or SLC25A20 or SLC22A1 or SLC25A29 or LOC104672732 | -
HMR_2754 | CoA + eicosatrienoylcarnitine ⇌ dihomo-gamma-linolenoyl-CoA + L-carnitine | mitochondria | 2.3.1.7 | CRAT or CPT2 | -
HMR 2757 | arachidonyl-carnitine [mitochondria] + L-carnitine [cytosol] ⇌ arachidonyl-carnitine [cytosol] + L-carnitine [mitochondria] | several | - | SLC22A4 or SLC25A20 or SLC22A1 or SLC25A29 or LOC104672732 | -
HMR_2758 | arachidonyl-carnitine + CoA ⇌ arachidonyl-CoA + L-carnitine | mitochondria | 2.3.1.7 | CRAT or CPT2 | -
HMR 2760 | L-carnitine [cytosol] + ocosatetraenoylcarnitine [mitochondria] ⇌ L-carnitine [mitochondria] + ocosatetraenoylcarnitine [cytosol] | several | - | SLC22A4 or SLC25A20 or SLC22A1 or SLC25A29 or LOC104672732 | -
HMR_2761 | (7Z,10Z,13Z,16Z)-docosatetraenoyl-CoA + L-carnitine ⇌ CoA + ocosatetraenoylcarnitine | mitochondria | 2.3.1.7 | CRAT or CPT2 | -
HMR 2764 | (4Z,7Z,10Z,13Z,16Z)-docosapentaenoylcarnitine [cytosol] + L-carnitine [mitochondria] ⇌ (4Z,7Z,10Z,13Z,16Z)-docosapentaenoylcarnitine [mitochondria] + L-carnitine [cytosol] | several | - | SLC22A4 or SLC25A20 or SLC22A1 or SLC25A29 or LOC104672732 | -
HMR_2766 | (4Z,7Z,10Z,13Z,16Z)-docosapentaenoyl-CoA + L-carnitine ⇌ (4Z,7Z,10Z,13Z,16Z)-docosapentaenoylcarnitine + CoA | mitochondria | 2.3.1.7 | CRAT or CPT2 | -
HMR 2769 | eicosadienoylcarnitine [mitochondria] + L-carnitine [cytosol] ⇌ eicosadienoylcarnitine [cytosol] + L-carnitine [mitochondria] | several | - | SLC22A4 or SLC25A20 or SLC22A1 or SLC25A29 or LOC104672732 | -
Carnitine O-Acetyltransferase | (11Z,14Z)-eicosadienoyl-CoA + L-carnitine ⇌ CoA + eicosadienoylcarnitine | mitochondria | 2.3.1.7 | CRAT or CPT2 | -
HMR 2772 | (13Z,16Z)-docosadienoylcarnitine [cytosol] + L-carnitine [mitochondria] ⇌ (13Z,16Z)-docosadienoylcarnitine [mitochondria] + L-carnitine [cytosol] | several | - | SLC22A4 or SLC25A20 or SLC22A1 or SLC25A29 or LOC104672732 | -
Carnitine O-Acetyltransferase | (13Z,16Z)-docosadienoyl-CoA + L-carnitine ⇌ (13Z,16Z)-docosadienoylcarnitine + CoA + H+ | mitochondria | 2.3.1.7 | CRAT or CPT2 | -
HMR 2775 | 10,13,16-docosatrienoylcarnitine [cytosol] + L-carnitine [mitochondria] ⇌ 10,13,16-docosatrienoylcarnitine [mitochondria] + L-carnitine [cytosol] | several | - | SLC22A4 or SLC25A20 or SLC22A1 or SLC25A29 or LOC104672732 | -
Carnitine O-Acetyltransferase | 10,13,16-docosatrienoyl-CoA + L-carnitine ⇌ 10,13,16-docosatrienoylcarnitine + CoA | mitochondria | 2.3.1.7 | CRAT or CPT2 | -
HMR 3520 | 4,8-dimethylnonanoylcarnitine [cytosol] + L-carnitine [mitochondria] ⇌ 4,8-dimethylnonanoylcarnitine [mitochondria] + L-carnitine [cytosol] | several | - | - | -
HMR_3519 | 4(R),8-dimethyl-nonanoyl-CoA + L-carnitine ⇌ 4,8-dimethylnonanoylcarnitine + CoA | mitochondria | - | - | -
HMR 8418 | 2,6-dimethylheptanoyl-carnitine [cytosol] + L-carnitine [mitochondria] ⇌ 2,6-dimethylheptanoyl-carnitine [mitochondria] + L-carnitine [cytosol] | several | - | - | -
HMR_8417 | 2(S),6-dimethyl-heptanoyl-CoA + L-carnitine ⇌ 2,6-dimethylheptanoyl-carnitine + CoA | mitochondria | - | - | -
HMR_2745 | CoA + linoleic-carnitine → L-carnitine + linoleoyl-CoA | mitochondria | 2.3.1.7 | CRAT or CPT2 | -

Subsystem: Carnitine shuttle (mitochondrial)